Non-phosphorylated Entner-Doudoroff pathway in Echinicola vietnamensis DSM 17526

Genome GCF_000325705.1 (Bacteroidota); 9 of 11 orthologous groups present.

- Gdh, Glucose 1-dehydrogenase (COG1063; EC 1.1.1.47): ECHVI_RS02460 (WP_015264358.1, 337 aa)
- Gld, Glucose 1-dehydrogenase (COG2303; EC 1.1.5.9): ECHVI_RS05055 (WP_015264879.1, 566 aa), ECHVI_RS07040 (WP_015265268.1, 566 aa), ECHVI_RS07765 (WP_015265408.1, 580 aa), ECHVI_RS09050 (WP_015265668.1, 559 aa)
- Gnl, Gluconolactonase (COG3386; EC 3.1.1.17): ECHVI_RS01580 (WP_015264181.1, 297 aa), ECHVI_RS03825 (WP_015264631.1, 295 aa), ECHVI_RS18315 (WP_015267521.1, 344 aa), ECHVI_RS21940 (WP_015268202.1, 367 aa)
- GntK, Gluconate kinase (COG3265; EC 2.7.1.12): ECHVI_RS02310 (WP_015264330.1, 636 aa)
- GntF, Gluconate kinase (COG1070; EC 2.7.1.12): ECHVI_RS07730 (WP_015265402.1, 448 aa), ECHVI_RS09185 (WP_015265691.1, 496 aa)
- Gad, Gluconate dehydratase (COG4948; EC 4.2.1.39): ECHVI_RS04215 (WP_015264710.1, 336 aa), ECHVI_RS14355 (WP_015266731.1, 448 aa), ECHVI_RS18175 (WP_015267491.1, 365 aa), ECHVI_RS18325 (WP_015267523.1, 386 aa)
- CutA, Glyceraldehyde dehydrogenase large chain (COG1529; EC 1.2.99.8): ECHVI_RS20265 (WP_015267898.1, 746 aa), ECHVI_RS20275 (WP_015267900.1, 756 aa)
- CutC, Glyceraldehyde dehydrogenase small chain (COG2080; EC 1.2.99.8): ECHVI_RS20270 (WP_015267899.1, 152 aa)
- GarK, Glycerate 2-kinase (COG1929; EC 2.7.1.165): ECHVI_RS19595 (WP_015267775.1, 370 aa)
Not found in this genome: CutB (COG1319), GckA (COG2379)
